One subsystem of EMBL GEMs Moraxella macacae 0408225, a genome-scale metabolic model of Moraxella macacae 0408225: 12 reactions and 3 genes.
The model file names no subsystems; reactions are grouped by the subsystem or pathway that their identifiers have in BiGG, VMH, KEGG or MetaCyc, so a group may be only a fragment of its pathway.

reaction | equation | compartment | EC | gene rule | PMID
2 aminoadipate transaminase | L-Glutamate + 2 Oxoadipate <-> 2-Oxoglutarate + L 2 Aminoadipate | cytosol | 2.6.1.39 | - | -
D Lysine2 oxoglutarate aminotransferase | 2-Oxoglutarate + D-Lysine <-> D-Glutamate + 6-Amino-2-oxohexanoate | cytosol | - | WP_009501893.1 | -
PPD2CSPp spontaneous cyclization reaction | 6-Amino-2-oxohexanoate <-> H2O + Delta1-Piperideine-2-carboxylate | cytosol | - | - | -
L PipecolateNADP 2 oxidoreductase | H+ + NADPH + Delta1-Piperideine-2-carboxylate -> NADP+ + L-Pipecolate | cytosol | 1.5.1.21 | - | -
L Pipecolateoxygen 1 6 oxidoreductase | O2 + L-Pipecolate -> H+ + Hydrogen peroxide + 2,3,4,5-Tetrahydropyridine-2-carboxylate | cytosol | 1.5.3.7 | - | -
AAPSAS | H+ + H2O + 2,3,4,5-Tetrahydropyridine-2-carboxylate <-> L 2 Aminoadipate 6 semialdehyde | cytosol | 1.2.1.31, 1.4.1.18 | - | -
L-aminoadipate-semialdehyde dehydrogenase (NADH) | H2O + NAD+ + L 2 Aminoadipate 6 semialdehyde -> 2 H+ + NADH + L 2 Aminoadipate | cytosol | 1.2.1.31 | - | -
D Lysinepyruvate aminotransferase | Pyruvate + D-Lysine <-> D-Alanine + 6-Amino-2-oxohexanoate | cytosol | - | WP_009501893.1 | -
Lysine racemase | L-Lysine <-> D-Lysine | cytosol | 5.1.1.9 | - | -
2 Oxoadipatelipoamde 2 oxidoreductase decarboxylating and acceptor succinylating | H+ + 2 Oxoadipate + Lipoamide -> CO2 + S-Glutaryldihydrolipoamide | cytosol | 1.2.4.2 | WP_009767107.1 | -
Glutaryl CoAdihydrolipoamide S succinyltransferase | CoA + S-Glutaryldihydrolipoamide -> Dihydrolipoamide + Glutaryl-CoA | cytosol | 2.3.1.61 | WP_009767106.1 | -
Glutaryl-CoA dehydrogenase (citosol) | FAD + H+ + Glutaryl-CoA -> Crotonoyl-CoA + CO2 + FADH2 | cytosol | 1.3.99.7 | - | -

Subsystem: Lysine metabolism